AGORA2 Streptococcus intermedius ATCC 27335: Peptide metabolism
Organism: Streptococcus intermedius ATCC 27335
18 reactions and 3 genes.

1. Hydrolysis of L-alanyl-L-aspartate, EC 3.4.11.23
   L-alanyl-L-aspartate + H2O ⇌ L-alanine + L-aspartate  (cytosol)
   Genes: (HMPREF1654_RS05990 or DQN42_RS05120) or HMPREF1654_RS04055

2. Hydrolysis of L-alanyl-L-glutamine, EC 3.4.11.23
   L-alanyl-L-glutamine + H2O ⇌ L-alanine + L-glutamine  (cytosol)
   Genes: (HMPREF1654_RS05990 or DQN42_RS05120) or HMPREF1654_RS04055

3. Hydrolysis of L-alanyl-L-glutamate, EC 3.4.11.23
   L-alanyl-L-glutamate + H2O ⇌ L-alanine + L-glutamate  (cytosol)
   Genes: (DQN42_RS05120 or HMPREF1654_RS05990) or HMPREF1654_RS04055

4. Hydrolysis of L-alanylglycine, EC 3.4.11.23
   L-alanylglycine + H2O ⇌ L-alanine + Glycine  (cytosol)
   Genes: (DQN42_RS05120 or HMPREF1654_RS05990) or HMPREF1654_RS04055

5. Hydrolysis of L-alanyl-L-histidine, EC 3.4.11.23
   L-alanyl-L-histidine + H2O ⇌ L-alanine + L-histidine  (cytosol)
   Genes: (DQN42_RS05120 or HMPREF1654_RS05990) or HMPREF1654_RS04055

6. Hydrolysis of L-alanyl-L-leucine, EC 3.4.11.23
   L-alanyl-L-leucine + H2O ⇌ L-alanine + L-leucine  (cytosol)
   Genes: (HMPREF1654_RS05990 or DQN42_RS05120) or HMPREF1654_RS04055

7. Hydrolysis of L-alanyl-L-threonine, EC 3.4.11.23
   L-alanyl-L-threonine + H2O ⇌ L-alanine + L-threonine  (cytosol)
   Genes: (DQN42_RS05120 or HMPREF1654_RS05990) or HMPREF1654_RS04055

8. Hydrolysis of L-methionyl-L-alanine, EC 3.4.11.23
   H2O + L-methionyl-L-alanine ⇌ L-alanine + L-methionine  (cytosol)
   Genes: (DQN42_RS05120 or HMPREF1654_RS05990) or HMPREF1654_RS04055

9. Hydrolysis of Glycyl-L-methionine, EC 3.4.11.23
   Glycyl-L-methionine + H2O ⇌ Glycine + L-methionine  (cytosol)
   Genes: (DQN42_RS05120 or HMPREF1654_RS05990) or HMPREF1654_RS04055

10. Hydrolysis of Glycyl-L-asparagine, EC 3.4.11.23
   Glycyl-L-asparagine + H2O ⇌ L-asparagine + Glycine  (cytosol)
   Genes: (HMPREF1654_RS05990 or DQN42_RS05120) or HMPREF1654_RS04055

11. Hydrolysis of Glycyl-L-aspartate, EC 3.4.11.23
   Glycyl-L-aspartate + H2O ⇌ L-aspartate + Glycine  (cytosol)
   Genes: (HMPREF1654_RS05990 or DQN42_RS05120) or HMPREF1654_RS04055

12. Hydrolysis of Glycyl-L-glutamine, EC 3.4.11.23
   Glycyl-L-glutamine + H2O ⇌ L-glutamine + Glycine  (cytosol)
   Genes: (HMPREF1654_RS05990 or DQN42_RS05120) or HMPREF1654_RS04055

13. Hydrolysis of Glycyl-L-glutamate, EC 3.4.11.23
   Glycyl-L-glutamate + H2O ⇌ L-glutamate + Glycine  (cytosol)
   Genes: (DQN42_RS05120 or HMPREF1654_RS05990) or HMPREF1654_RS04055

14. Hydrolysis of Glycylleucine, EC 3.4.11.2
   Glycylleucine + H2O ⇌ Glycine + L-leucine  (cytosol)
   Genes: (HMPREF1654_RS05990 or DQN42_RS05120) or HMPREF1654_RS04055

15. Hydrolysis of Glycylphenylalanine, EC 3.4.11.2
   Glycylphenylalanine + H2O ⇌ Glycine + L-phenylalanine  (cytosol)
   Genes: (HMPREF1654_RS05990 or DQN42_RS05120) or HMPREF1654_RS04055

16. Hydrolysis of Prolylglycine, EC 3.4.13.18
   Glycylproline + H2O ⇌ Glycine + L-proline  (cytosol)
   Genes: (HMPREF1654_RS05990 or DQN42_RS05120) or HMPREF1654_RS04055

17. Hydrolysis of Glycyl-L-tyrosine, EC 3.4.11.23
   Glycyl-L-tyrosine + H2O ⇌ Glycine + L-tyrosine  (cytosol)
   Genes: (DQN42_RS05120 or HMPREF1654_RS05990) or HMPREF1654_RS04055

18. Gly-Cys aminopeptidase
   Gly-Cys + H2O → L-cysteine + Glycine  (cytosol)
   Genes: (DQN42_RS05120 or HMPREF1654_RS05990) or HMPREF1654_RS04055